Organism: Alkalicoccus daliensis. Proteins placed by automatic annotation (unreviewed entries).

Sub-pathway: 5-aminolevulinate from L-glutamyl-tRNA(Glu)
Step 1 of 2: glutamyl-tRNA reductase (EC 1.2.1.70). Genes: hemA (SAMN04488053_102126, A0A1H0CJE2)
  (S)-4-amino-5-oxopentanoate + tRNA(Glu) + NADP(+) = L-glutamyl-tRNA(Glu) + NADPH + H(+) [RHEA:12344]
Step 2 of 2: glutamate-1-semialdehyde 2,1-aminomutase (EC 5.4.3.8). Genes: hemL (SAMN04488053_102131, A0A1H0CK25), hemL (SAMN04488053_1038, A0A1H0DM20)
  (S)-4-amino-5-oxopentanoate = 5-aminolevulinate [RHEA:14265]

Sub-pathway: coproporphyrinogen-III from 5-aminolevulinate
Step 1 of 4: porphobilinogen synthase (EC 4.2.1.24). Genes: SAMN04488053_102130 (A0A1H0CJZ2)
  2 5-aminolevulinate = porphobilinogen + 2 H2O + H(+) [RHEA:24064]
Step 3 of 4: uroporphyrinogen-III synthase (EC 4.2.1.75). Genes: SAMN04488053_102129 (A0A1H0CJS2)
  hydroxymethylbilane = uroporphyrinogen III + H2O [RHEA:18965]
Step 4 of 4: uroporphyrinogen decarboxylase (EC 4.1.1.37). Genes: hemE (SAMN04488053_101936, A0A1H0BMC7)
  uroporphyrinogen III + 4 H(+) = coproporphyrinogen III + 4 CO2 [RHEA:19865]

Pathway: protoporphyrin-IX biosynthesis (porphyrin-containing compound metabolism) in Alkalicoccus daliensis.
